RNA degradation - Limosilactobacillus pontis
KEGG pathway lpon03018
Organism: Limosilactobacillus pontis (Prokaryotes > Bacteria > Bacilli > Limosilactobacillus)
Genes are placed on KEGG's reference pathway by orthology. The organism may not use every step.
Class: Genetic Information Processing > Folding, sorting and degradation

[Genes]
  LP475_02145: phosphopyruvate hydratase [K01689; EC 4.2.1.11]
  rnr (LP475_02175): ribonuclease R [K12573; EC 3.1.13.1]
  LP475_01345: DEAD/DEAH box helicase [K05592; EC 5.6.2.7]
  LP475_03840: RecQ family ATP-dependent DNA helicase [K03654; EC 5.6.2.4]
  recQ (LP475_04410): DNA helicase RecQ [K03654; EC 5.6.2.4]
  rny (LP475_02710): ribonuclease Y [K18682; EC 3.1.-.-]
  LP475_03400: RNase J family beta-CASP ribonuclease [K12574; EC 3.1.-.-]
  LP475_06930: RNase J family beta-CASP ribonuclease [K12574; EC 3.1.-.-]
  dnaK (LP475_03620): molecular chaperone DnaK [K04043]
  groL (LP475_01975): chaperonin GroEL [K04077; EC 5.6.1.7]
  LP475_01895: RNA degradosome polyphosphate kinase [K00937; EC 2.7.4.1]
